Peroxisome - Haematospirillum jordaniae
KEGG pathway hjo04146
Organism: Haematospirillum jordaniae (Prokaryotes > Bacteria > Alphaproteobacteria > Haematospirillum)
Genes are placed on KEGG's reference pathway by orthology. The organism may not use every step.
Class: Cellular Processes > Transport and catabolism

Peroxisomes are essential organelles that play a key role in redox signalling and lipid homeostasis. They contribute to many crucial metabolic processes such as fatty acid oxidation, biosynthesis of ether lipids and free radical detoxification. The biogenesis of peroxisomes starts with the early peroxins PEX3, PEX16 and PEX19 and proceeds via several steps. The import of membrane proteins into peroxisomes needs PEX19 for recognition, targeting and insertion via docking at PEX3. Matrix proteins in the cytosol are recognized by peroxisomal targeting signals (PTS) and transported to the docking complex at the peroxisomal membrane. Peroxisomes' deficiencies lead to severe and often fatal inherited peroxisomal disorders (PD). PDs are usually classified in two groups. The first group is disorders of peroxisome biogenesis which include Zellweger syndrome, and the second group is single peroxisomal enzyme deficiencies.

## Genes
AY555_07150: dicarboxylate--CoA ligase PimA [K01897; EC 6.2.1.3]
AY555_09030: AMP-dependent synthetase [K01897; EC 6.2.1.3]
AY555_08050: malonyl-CoA decarboxylase [K01578; EC 4.1.1.9]
AY555_01455: isocitrate dehydrogenase [K00031; EC 1.1.1.42]
AY555_08480: superoxide dismutase [K04564; EC 1.15.1.1]
